Organism: Helianthus annuus
Source: MapMan bin assignment (PLAZA 5.0)

Genes assigned to this bin (6):
HanXRQChr12g0354681, HanXRQChr10g0319471, HanXRQChr10g0319481, HanXRQChr09g0238051, HanXRQChr06g0178461, HanXRQChr04g0126161

MapMan bin: Protein biosynthesis > translation initiation > mRNA loading > mRNA unwinding factor (eIF4A)
Identifier: 17.4.2.1
Parent bin: Protein biosynthesis > translation initiation > mRNA loading
